AGORA2 Rubeoparvulum massiliense DSM 100479: Lysine metabolism
Organism: Rubeoparvulum massiliense DSM 100479
11 reactions and 11 genes.

reaction | equation | compartment | EC | gene rule | PMID
N-acetyl-L,L-diaminopimelate deacetylase | H2O + N6-Acetyl-LL-2,6-diaminoheptanedioate <-> LL-2,6-Diaminoheptanedioate + Acetate | cytosol | 3.5.1.47 | BN1691_RS06765 | -
diaminopimelate epimerase | LL-2,6-Diaminoheptanedioate <-> meso-2,6-Diaminoheptanedioate | cytosol | 5.1.1.7 | BN1691_RS09690 | -
diaminopimelate decarboxylase | meso-2,6-Diaminoheptanedioate + H+ -> CO2 + L-lysine | cytosol | 4.1.1.20 | BN1691_RS06910 or BN1691_RS00125 | -
Lysine 2,3-aminomutase (EC 5.4.3.2) | L-lysine <-> (3S)-3,6-Diaminohexanoate | cytosol | 5.4.3.2 | BN1691_RS07285 | -
(3S)-3,6-Diaminohexanoate 5,6-aminomutase | (3S)-3,6-Diaminohexanoate <-> (3S,5S)-3,5-Diaminocaproate | cytosol | 5.4.3.3 | BN1691_RS07265 or BN1691_RS07270 | -
dihydrodipicolinate synthase | L-Aspartate 4-semialdehyde + Pyruvate -> 2,3-Dihydrodipicolinate + 2 H2O + H+ | cytosol | 4.3.3.7 | BN1691_RS12130 | -
dihydrodipicolinate reductase (NADPH) | 2,3-Dihydrodipicolinate + H+ + NADPH -> NADP+ + 2,3,4,5-Tetrahydrodipicolinate | cytosol | 1.3.1.26 | BN1691_RS08765 | -
diaminopimelate dehydrogenase | 2 H+ + NADPH + Ammonium + 2,3,4,5-Tetrahydrodipicolinate -> meso-2,6-Diaminoheptanedioate + NADP+ | cytosol | - | - | -
2,3,4,5-Tetrahydrodipicolinate:NAD+ oxidoreductase | NAD+ + 2,3,4,5-Tetrahydrodipicolinate <-> 2,3-Dihydrodipicolinate + H+ + NADH | cytosol | - | BN1691_RS08765 | -
L-2-Amino-6-oxopimelate conversion to 2,3,4,5-Tetrahydrodipicolinate (spontaneous) | L-2-Amino-6-oxopimelate -> H2O + H+ + 2,3,4,5-Tetrahydrodipicolinate | cytosol | - | - | -
succinyl-diaminopimelate desuccinylase | H2O + N-Succinyl-LL-2,6-diaminoheptanedioate -> LL-2,6-Diaminoheptanedioate + Succinate | cytosol | 3.5.1.18 | BN1691_RS02325 or BN1691_RS05345 | -

Genes: BN1691_RS07265, BN1691_RS07270, BN1691_RS06765, BN1691_RS06910, BN1691_RS00125, BN1691_RS09690, BN1691_RS08765, BN1691_RS12130, BN1691_RS07285, BN1691_RS02325, BN1691_RS05345